7,8-dihydroneopterin triphosphate biosynthesis in Methylophaga muralis

Class: Cofactor biosynthesis. Proteins placed by automatic annotation (unreviewed entries).

Sub-pathway: 7,8-dihydroneopterin triphosphate from GTP
Step 1 of 1: GTP cyclohydrolase I (EC 3.5.4.16). Genes: folE2 (A9E74_01148, A0A1E3GU30)
  GTP + H2O = 7,8-dihydroneopterin 3'-triphosphate + formate + H(+) [RHEA:17473]
